FAD biosynthesis in Legionella clemsonensis

Class: Cofactor biosynthesis. Proteins placed by automatic annotation (unreviewed entries).

Sub-pathway: FAD from FMN
Step 1 of 1: FAD synthase (EC 2.7.7.2); riboflavin kinase (EC 2.7.1.26). Genes: ribF (clem_04590, A0A222P0W6)
  FMN + ATP + H(+) = FAD + diphosphate [RHEA:17237]
  riboflavin + ATP = FMN + ADP + H(+) [RHEA:14357]
